Tetrahydrofolate interconversion in Oribacterium asaccharolyticum ACB7

Class: One-carbon metabolism. Proteins placed by automatic annotation (unreviewed entries).

Member: glycine hydroxymethyltransferase (EC 2.1.2.1). Genes: glyA (HMPREF9624_00722, G9WUY8)
  (6R)-5,10-methylene-5,6,7,8-tetrahydrofolate + glycine + H2O = (6S)-5,6,7,8-tetrahydrofolate + L-serine [RHEA:15481]
Member: methylenetetrahydrofolate reductase (NADH) (EC 1.5.1.54); methylenetetrahydrofolate reductase [NAD(P)H] (EC 1.5.1.20). Genes: HMPREF9624_00585 (G9WU75)
  (6S)-5-methyl-5,6,7,8-tetrahydrofolate + NAD(+) = (6R)-5,10-methylene-5,6,7,8-tetrahydrofolate + NADH + H(+) [RHEA:19821]
Member: formate--tetrahydrofolate ligase (EC 6.3.4.3). Genes: fhs (HMPREF9624_00155, G9WTC1)
  (6S)-5,6,7,8-tetrahydrofolate + formate + ATP = (6R)-10-formyltetrahydrofolate + ADP + phosphate [RHEA:20221]
Member: methenyltetrahydrofolate cyclohydrolase (EC 3.5.4.9); methylenetetrahydrofolate dehydrogenase (NADP(+)) (EC 1.5.1.5). Genes: folD (HMPREF9624_00767, G9WV33)
  (6R)-5,10-methenyltetrahydrofolate + H2O = (6R)-10-formyltetrahydrofolate + H(+) [RHEA:23700]
  (6R)-5,10-methylene-5,6,7,8-tetrahydrofolate + NADP(+) = (6R)-5,10-methenyltetrahydrofolate + NADPH [RHEA:22812]
